A KEGG organism pathway
Organism: Sinorhizobium mexicanum (Prokaryotes > Bacteria > Alphaproteobacteria > Sinorhizobium)
Genes are placed on KEGG's reference pathway by orthology. The organism may not use every step.

Reactions:
  Phthalate => cis-4,5-Dihydroxycyclohexa-1(6),2-diene-1,2-dicarboxylate. Phthalate + Oxygen + NADH + H+ <=> cis-4,5-Dihydroxycyclohexa-1(6),2-diene-1,2-dicarboxylate + NAD+ (R03630, EC 1.14.12.7). Catalysed by phthalate 4,5-dioxygenase: FKV68_30120.
  4,5-Dihydroxyphthalate => 3,4-Dihydroxybenzoate. 4,5-Dihydroxyphthalate <=> 3,4-Dihydroxybenzoate + CO2 (R01635, EC 4.1.1.55). Catalysed by 4,5-dihydroxyphthalate decarboxylase: FKV68_30050, FKV68_30095, FKV68_30155.
  3,4-Dihydroxybenzoate => 3-Carboxy-cis,cis-muconate. 3,4-Dihydroxybenzoate + Oxygen <=> 3-Carboxy-cis,cis-muconate (R01631, EC 1.13.11.3). Catalysed by protocatechuate 3,4-dioxygenase, alpha subunit: pcaG (FKV68_26420); protocatechuate 3,4-dioxygenase, beta subunit: pcaH (FKV68_26415).
  4-Hydroxyphthalate => 3-Hydroxybenzoate. 4-Hydroxyphthalate <=> 3-Hydroxybenzoate + CO2 (R05375, EC 4.1.1.55). Catalysed by 4,5-dihydroxyphthalate decarboxylase: FKV68_30050, FKV68_30095, FKV68_30155.

The pathway described above: Polycyclic aromatic hydrocarbon degradation - Sinorhizobium mexicanum
KEGG pathway emx00624
Class: Metabolism > Xenobiotics biodegradation and metabolism
